Mannose type O-glycan biosynthesis - Neodiprion lecontei (redheaded pine sawfly)
KEGG pathway nlo00515
Organism: Neodiprion lecontei (redheaded pine sawfly) (Eukaryotes > Animals > Insects > Hymenoptera)
Projected from a reference pathway through KEGG orthologs, so not all of it need apply to this organism.
Class: Metabolism > Glycan biosynthesis and metabolism

[Reactions]
- Dolichyl phosphate D-mannose + [Protein]-L-serine => (Man)1 (Ser/Thr)1. Dolichyl phosphate D-mannose + [Protein]-L-serine <=> Dolichyl phosphate + G13027 (R07620, EC 2.4.1.109). Catalysed by dolichyl-phosphate-mannose-protein mannosyltransferase: rt (107226441), twisted (107227108).
- (GalNAc)1 (GlcNAc)1 (Man)1 (Rib-ol)1 (P)2 (Ser/Thr)1 => (GalNAc)1 (GlcNAc)1 (Man)1 (Rib-ol)2 (P)3 (Ser/Thr)1. G13093 + CDP-ribitol <=> G13094 + CMP (R12295, EC 2.7.8.-). Catalysed by fukutin-related protein: 107225693.
- (GalNAc)1 (GlcNAc)1 (Man)1 (Rib-ol)2 (Xyl)1 (P)3 (Ser/Thr)1 => (GalNAc)1 (GlcA)1 (GlcNAc)1 (Man)1 (Rib-ol)2 (Xyl)1 (P)3 (Ser/Thr)1. G13095 + UDP-D-glucuronate <=> G13096 + UDP (R12296, EC 2.4.1.-). Catalysed by beta-1,4-glucuronyltransferase 1: 107217995, 107220678.
- (GalNAc)1 (GlcA)1 (GlcNAc)1 (Man)1 (Rib-ol)2 (Xyl)1 (P)3 (Ser/Thr)1 => (GalNAc)1 (GlcA)1 (GlcNAc)1 (Man)1 (Rib-ol)2 (Xyl)2 (P)3 (Ser/Thr)1. G13096 + UDP-D-xylose <=> G13097 + UDP (R12297, EC 2.4.2.-). Catalysed by glycosyltransferase-like protein LARGE: 107217058.
- (GalNAc)1 (GlcA)1 (GlcNAc)1 (Man)1 (Rib-ol)2 (Xyl)2 (P)3 (Ser/Thr)1 => (GalNAc)1 (GlcA)2 (GlcNAc)1 (Man)1 (Rib-ol)2 (Xyl)2 (P)3 (Ser/Thr)1. G13097 + UDP-D-glucuronate <=> G13098 + UDP (R12298, EC 2.4.1.-). Catalysed by glycosyltransferase-like protein LARGE: 107217058.
